# Cell cycle > mitosis and meiosis > meiotic recombination > meiotic crossover

Organism: Cyanidioschyzon merolae
Source: MapMan bin assignment (Mercator4 X4, Ensembl Plants 39)

Cell cycle > mitosis and meiosis > meiotic recombination > meiotic crossover > class I interference-sensitive crossover pathway (2):
- CMN185C
- CYME_CMN192C (mutS family DNA mismatch repair protein MSH5)

Cell cycle > mitosis and meiosis > meiotic recombination > meiotic crossover > class II interference-insensitive crossover pathway (2):
- CYME_CMJ052C (hypothetical protein)
- CYME_CMI043C (hypothetical protein)

Cell cycle > mitosis and meiosis > meiotic recombination > meiotic crossover > FANCM-MHF DNA remodeling complex (1):
CYME_CML313C

Identifier: 13.3.6.5
Parent bin: Cell cycle > mitosis and meiosis > meiotic recombination
Child terms with annotated genes: Cell cycle > mitosis and meiosis > meiotic recombination > meiotic crossover > class I interference-sensitive crossover pathway (2); Cell cycle > mitosis and meiosis > meiotic recombination > meiotic crossover > class II interference-insensitive crossover pathway (2); Cell cycle > mitosis and meiosis > meiotic recombination > meiotic crossover > FANCM-MHF DNA remodeling complex (1)
